A KEGG organism pathway
Organism: Kaistella flava (ex Peng et al. 2021) (Prokaryotes > Bacteria > Bacteroidota > Kaistella)
The steps and any description are KEGG's general ones. This genome's genes are matched to them by orthology.
Only part of this genome's gene assignments is listed here.

Genes
  ffs (Q73A0000_02735): signal recognition particle 4.5S RNA [K01983]
  secA (Q73A0000_12820): preprotein translocase subunit SecA [K03070; EC 7.4.2.8]
  secE (Q73A0000_10130): preprotein translocase subunit SecE [K03073]
  secG (Q73A0000_02100): preprotein translocase subunit SecG [K03075]
  secY (Q73A0000_14365): preprotein translocase subunit SecY [K03076]
  lepB (Q73A0000_07345): signal peptidase I [K03100; EC 3.4.21.89]
  Q73A0000_13630: lipoprotein signal peptidase [K03101; EC 3.4.23.36]
  Q73A0000_06330: signal recognition particle protein [K03106; EC 3.6.5.4]
  ftsY (Q73A0000_14930): fused signal recognition particle receptor [K03110]
  tatC (Q73A0000_04235): sec-independent protein translocase protein TatC [K03118]
  yajC (Q73A0000_13780): preprotein translocase subunit YajC [K03210]
  yidC (Q73A0000_13985): YidC/Oxa1 family membrane protein insertase [K03217]
  secD (Q73A0000_07510): SecD/SecF fusion protein [K12257]

Name of this pathway: Protein export - Kaistella flava (ex Peng et al. 2021)
KEGG pathway kfa03060
Class: Genetic Information Processing > Folding, sorting and degradation

The protein export is the active transport of proteins from the cytoplasm to the exterior of the cell, or to the periplasmic compartment in Gram-negative bacteria. The sec dependent pathway is the general protein export system that transports newly synthesized proteins into or across the cell membrane. The translocation channel is formed from a conserved trimeric membrane protein complex, called the Sec61/SecY complex. The twin-arginine translocation (Tat) pathway is another protein transport system that transports folded proteins in bacteria, archaea, and chloroplasts. Many Tat systems comprise three functionally different membrane proteins, TatA, TatB, and TatC, but TatA and TatE seem to have overlapping functions, with TatA having by far the more important role.
